Propanoate degradation in Marinobacter psychrophilus

Class: Organic acid metabolism. Proteins placed by automatic annotation (unreviewed entries).

Member: aconitate hydratase (EC 4.2.1.3); 2-methylisocitrate dehydratase (EC 4.2.1.99). Genes: ABA45_11540 (A0A0H4I5B8)
  citrate = D-threo-isocitrate [RHEA:10336]
  (2S,3R)-3-hydroxybutane-1,2,3-tricarboxylate = 2-methyl-cis-aconitate + H2O [RHEA:17941]
Member: methylisocitrate lyase (EC 4.1.3.30). Genes: prpB (ABA45_10490, A0A0H4I4X4)
  (2S,3R)-3-hydroxybutane-1,2,3-tricarboxylate = pyruvate + succinate [RHEA:16809]
Member: 2-methylcitrate dehydratase (EC 4.2.1.79). Genes: prpD (ABA45_10470, A0A0H4ICM1)
  (2S,3S)-2-methylcitrate = 2-methyl-cis-aconitate + H2O [RHEA:17725]
